Pathway: Viral life cycle - HIV-1 - Tolumonas auensis
KEGG pathway tau03250
Organism: Tolumonas auensis (Prokaryotes > Bacteria > other Gammaproteobacteria > Tolumonas)
Derived from the reference map by orthology, which does not show that the pathway is active here.
Class: Genetic Information Processing > Information processing in viruses

## Genes
Tola_0797: peptidyl-prolyl cis-trans isomerase A (cyclophilin A) [K03767; EC 5.2.1.8]
